A KEGG organism pathway
Organism: Symbiobacterium thermophilum (Prokaryotes > Bacteria > Clostridia > Symbiobacterium)
Derived from the reference map by orthology, which does not show that the pathway is active here.

Genes:
- rpoB (STH3085): RNA polymerase beta subunit [K03043; EC 2.7.7.6]
- rpoC (STH3084): RNA polymerase beta' subunit [K03046; EC 2.7.7.6]
- rpoA (STH3047): RNA polymerase alpha subunit [K03040; EC 2.7.7.6]
- rpoZ (STH1340): RNA polymerase omega subunit [K03060; EC 2.7.7.6]
- rpoE (STH39): RNA polymerase delta subunit [K03048]

This pathway is RNA polymerase - Symbiobacterium thermophilum.
KEGG pathway sth03020
Class: Genetic Information Processing > Transcription
